# Exopolysaccharide biosynthesis - Vagococcus intermedius
KEGG pathway vie00543
Organism: Vagococcus intermedius (Prokaryotes > Bacteria > Bacilli > Vagococcus)
The steps and any description are KEGG's general ones. This genome's genes are matched to them by orthology.
Class: Metabolism > Glycan biosynthesis and metabolism

[Genes]
- OL234_02385: undecaprenyl/decaprenyl-phosphate alpha-N-acetylglucosaminyl 1-phosphate transferase [K02851; EC 2.7.8.33, 2.7.8.35]
- OL234_05210: serine acetyltransferase [K00640; EC 2.3.1.30]
